2599927.4 (emmamglass/ProbioticsAndWomensHealth): Pentose phosphate pathway
Organism: Francisella salimarina
14 reactions and 15 genes.
The model file names no subsystems; reactions are grouped by the subsystem or pathway that their identifiers have in BiGG, VMH, KEGG or MetaCyc, so a group may be only a fragment of its pathway.
The model names genes by KEGG entries, such as snu:SPNA45_01674. These are probably homologs, not this organism's own genes.

reaction | equation | compartment | EC | gene rule | PMID
Phosphogluconate Dehydrogenase (Decarboxylating) | 6-Phospho-D-gluconate + NADP <=> D-Ribulose5-phosphate + NADPH + CO2 | cytosol | 1.1.1.351, 1.1.1.44 | snu:SPNA45_01674 | -
5-phosphoribose isomerase | ribose-5-phosphate <=> D-Ribulose5-phosphate | cytosol | 5.3.1.6 | fmi:F0R74_04635 | -
Erythrose-4-Phosphate Epimerase | D-Ribulose5-phosphate <=> D-Xylulose5-phosphate | cytosol | 5.1.3.1 | fmi:F0R74_04860 | -
Transketolase | D-Xylulose5-phosphate + alpha-D-Ribose 5-phosphate <=> Sedoheptulose7-phosphate + Glyceraldehyde3-phosphate | cytosol | 2.2.1.1 | fmi:F0R74_05450 | -
2-Deoxy-D-Ribose-5-Phosphate Acetaldehyde-Lyase (D-Glyceraldehyde-3-Phosphate-Forming) | deoxyribose-5-phosphate <=> Glyceraldehyde3-phosphate + Acetaldehyde | cytosol | 4.1.2.4 | fmi:F0R74_07360 | -
D-Fructose 6-phosphate:D-glyceraldehyde-3-phosphate glycolaldehyde transferase | D-Xylulose5-phosphate + D-Erythrose4-phosphate <=> 6-O-phosphonato-beta-D-fructofuranose + Glyceraldehyde3-phosphate | cytosol | 2.2.1.1 | fmi:F0R74_05450 | -
2-Dehydro-3-Deoxy-D-Gluconate-6-Phosphate D-Glyceraldehyde-3-Phosphate-Lyase | 2-Keto-3-deoxy-6-phosphogluconate <=> Pyruvate + Glyceraldehyde3-phosphate | cytosol | 4.1.2.-, 4.1.2.14 | frt:F7308_1393 | -
Transaldolase | Glyceraldehyde3-phosphate + Sedoheptulose7-phosphate <=> D-fructose-6-phosphate + D-Erythrose4-phosphate | cytosol | 2.2.1.2 | fmi:F0R74_02870 | -
ATP:2-dehydro-3-deoxy-D-gluconate 6-phosphotransferase | 2-keto-3-deoxygluconate + ATP <=> 2-Dehydro-3-deoxy-D-galactonate 6-phosphate + ADP + H+ | cytosol | 2.7.1.45 | fmi:F0R74_03140 | -
Phosphoglucomutase | Ribose 1-phosphate <=> alpha-D-Ribose 5-phosphate | cytosol | 5.4.2.2, 5.4.2.7 | fmi:F0R74_00985 or scou:SCORR_v1c07590 or frt:F7308_0618 | -
2-Deoxy-D-ribose 1-phosphate 1,5-phosphomutase | deoxyribose-1-phosphate <=> deoxyribose-5-phosphate | cytosol | 5.4.2.7 | frt:F7308_0618 | -
Deoxyribokinase | ADP + H+ + deoxyribose-5-phosphate <=> Thyminose + ATP | cytosol | 2.7.1.15 | sera:Ser39006_000710 or frt:F7308_1970 or hmc:HYPMC_2629 | -
Ribokinase | D-Ribose + ATP <=> ADP + H+ + ribose-5-phosphate | cytosol | 2.7.1.15 | sera:Ser39006_000710 or frt:F7308_1970 or hmc:HYPMC_2629 | -
5-phosphoribose pyrophosphorylase | ATP + ribose-5-phosphate <=> AMP + H+ + PRPP | cytosol | 2.7.6.1 | fmi:F0R74_02365 | -